Arginine and proline metabolism in Alcaligenes faecalis ZD02
Subsystem of AGORA2 Alcaligenes faecalis ZD02, a genome-scale metabolic model of Alcaligenes faecalis ZD02, version 2.01. It holds 22 reactions and 24 genes.

1. 5-deoxyadenosine nuclosidase (5DOAN)
   5-Deoxyadenosine + Water → 5-deoxyribose + Adenine  (cytosol)

2. acetylornithine transaminase (ACOTA), EC 2.6.1.11
   N(2)-acetyl-L-ornithine + 2-Oxoglutarate ⇌ 2-acetamido-5-oxopentanoate + L-glutamate  (cytosol)
   Genes: Alcaligenes_faecalis_ZD02__.RAST.CDS.2055
   MetaNetX MNXR30610

3. glutamate 5-kinase (GLU5K), EC 2.7.2.11
   ATP + L-glutamate → ADP + L-Glutamate 5-phosphate  (cytosol)
   Genes: Alcaligenes_faecalis_ZD02__.RAST.CDS.2762
   MetaNetX MNXR32778

4. Glutamate-5-semialdehyde dehydrogenase, reversible (G5SDr), EC 1.2.1.41
   L-Glutamate 5-phosphate + proton + Nicotinamide adenine dinucleotide phosphate - reduced ⇌ L-Glutamate 5-semialdehyde + Nicotinamide adenine dinucleotide phosphate + hydrogenphosphate  (cytosol)
   Genes: Alcaligenes_faecalis_ZD02__.RAST.CDS.630
   MetaNetX MNXR2454

5. ornithine transacetylase (ORNTAC), EC 2.3.1.35
   N(2)-acetyl-L-ornithine + L-glutamate ⇌ N-acetyl-L-glutamate(2-) + Ornithine  (cytosol)
   Genes: Alcaligenes_faecalis_ZD02__.RAST.CDS.2768
   MetaNetX MNXR32051

6. acetylglutamate kinase (ACGK), EC 2.7.2.8
   N-acetyl-L-glutamate(2-) + ATP → N-acetyl-L-gamma-glutamyl phosphate(3-) + ADP  (cytosol)
   Genes: Alcaligenes_faecalis_ZD02__.RAST.CDS.2649
   MetaNetX MNXR382

7. ornithine cyclodeaminase (ORNCD), EC 4.3.1.12
   Ornithine → Ammonium + L-proline  (cytosol)
   Genes: Alcaligenes_faecalis_ZD02__.RAST.CDS.2315 or Alcaligenes_faecalis_ZD02__.RAST.CDS.2997 or Alcaligenes_faecalis_ZD02__.RAST.CDS.2184
   MetaNetX MNXR83536

8. L-ProlineNADP+ 5-oxidoreductase (P5CRyr), EC 1.5.1.2
   Nicotinamide adenine dinucleotide phosphate + L-proline ⇌ 1-Pyrroline-5-carboxylate + 2 proton + Nicotinamide adenine dinucleotide phosphate - reduced  (cytosol)
   Genes: Alcaligenes_faecalis_ZD02__.RAST.CDS.3808
   MetaNetX MNXR7299

9. L-ProlineNAD+ 5-Oxidoreductase (PRO1x), EC 1.5.1.2, 1.5.99.8
   Nicotinamide adenine dinucleotide + L-proline → 1-Pyrroline-5-carboxylate + 2 proton + Nicotinamide adenine dinucleotide - reduced  (cytosol)
   Genes: Alcaligenes_faecalis_ZD02__.RAST.CDS.3808
   Rhea 14108; KEGG R01248; MetaNetX MNXR102303

10. Proline Dehydrogenase (PROD2), EC 1.5.-.-, 1.5.99.8
   Flavin adenine dinucleotide oxidized + L-proline → 1-Pyrroline-5-carboxylate + Flavin adenine dinucleotide reduced + proton  (cytosol)
   Genes: Alcaligenes_faecalis_ZD02__.RAST.CDS.3387
   KEGG R10507; MetaNetX MNXR103187

11. Adenosylmethionine Decarboxylase (ADMDC), EC 4.1.1.50
   S-Adenosyl-L-methionine + proton → S-Adenosylmethioninamine + Carbon dioxide  (cytosol)
   Genes: Alcaligenes_faecalis_ZD02__.RAST.CDS.531
   Rhea 15984; KEGG R00178; MetaNetX MNXR95455

12. allophanate hydrolase (ALPHNH), EC 3.5.1.54
   Allophanate + Water + 3 proton → 2 Carbon dioxide + 2 Ammonium  (cytosol)
   Genes: Alcaligenes_faecalis_ZD02__.RAST.CDS.2678 and Alcaligenes_faecalis_ZD02__.RAST.CDS.2679
   MetaNetX MNXR81667

13. amidase (AMID), EC 3.5.1.4
   4-Guanidinobutanamide + Water → 4-Guanidinobutanoate + Ammonium  (cytosol)
   Genes: Alcaligenes_faecalis_ZD02__.RAST.CDS.2408
   MetaNetX MNXR81677

14. amidase (AMID2), EC 3.5.1.4
   Water + 2-Phenylacetamide → Ammonium + phenylacetate  (cytosol)
   Genes: Alcaligenes_faecalis_ZD02__.RAST.CDS.2408
   MetaNetX MNXR81678

15. amidase (AMID4), EC 3.5.1.4
   Acetamide + Water → Acetate + Ammonium  (cytosol)
   Genes: Alcaligenes_faecalis_ZD02__.RAST.CDS.2408
   MetaNetX MNXR81680

16. amidase (AMID5), EC 3.5.1.4
   Acrylamide + Water → acrylate + Ammonium  (cytosol)
   Genes: Alcaligenes_faecalis_ZD02__.RAST.CDS.2408
   MetaNetX MNXR81681

17. arginine decarboxylase (ARGDC), EC 4.1.1.19
   L-arginine + proton → agmatinium(2+) + Carbon dioxide  (cytosol)
   Genes: Alcaligenes_faecalis_ZD02__.RAST.CDS.145 or Alcaligenes_faecalis_ZD02__.RAST.CDS.1590
   MetaNetX MNXR778

18. L-Erythro-4-Hydroxyglutamate:2-Oxoglutarate Aminotransferase (EHGLAT), EC 2.6.1.1
   2-Oxoglutarate + erythro-4-hydroxy-L-glutamate(1-) → 4-hydroxy-2-oxoglutarate(2-) + L-glutamate  (cytosol)
   Genes: Alcaligenes_faecalis_ZD02__.RAST.CDS.2111 or Alcaligenes_faecalis_ZD02__.RAST.CDS.3038 or Alcaligenes_faecalis_ZD02__.RAST.CDS.514 or Alcaligenes_faecalis_ZD02__.RAST.CDS.876 or Alcaligenes_faecalis_ZD02__.RAST.CDS.2206 or Alcaligenes_faecalis_ZD02__.RAST.CDS.504
   MetaNetX MNXR33771

19. methylthioadenosine nucleosidase (MTAN), EC 3.2.2.16
   5-Methylthioadenosine + Water → 5-Methylthio-D-ribose + Adenine  (cytosol)
   Genes: Alcaligenes_faecalis_ZD02__.RAST.CDS.2692 and Alcaligenes_faecalis_ZD02__.RAST.CDS.2692
   MetaNetX MNXR3638

20. Proline dehydrogenase (trans-4-Hydroxy-L-proline) (PROD3), EC 1.5.99.8
   trans-4-hydroxy-L-proline + Flavin adenine dinucleotide oxidized ⇌ L-1-Pyrroline-3-hydroxy-5-carboxylate + Flavin adenine dinucleotide reduced + proton  (cytosol)
   Genes: Alcaligenes_faecalis_ZD02__.RAST.CDS.3387
   MetaNetX MNXR85051

21. Spermidine acetyltransferase (SPMDAT1), EC 2.3.1.57
   Acetyl-CoA + Spermidine → N(1)-acetylspermidinium(2+) + Coenzyme A + proton  (cytosol)
   Genes: Alcaligenes_faecalis_ZD02__.RAST.CDS.1020
   MetaNetX MNXR104491

22. Spermidine acetyltransferase (N8) (SPMDAT2), EC 2.3.1.57, 2.6.1.29
   Acetyl-CoA + Spermidine → Coenzyme A + proton + N(8)-acetylspermidinium(2+)  (cytosol)
   Genes: Alcaligenes_faecalis_ZD02__.RAST.CDS.1020
   MetaNetX MNXR104492